Biosynthesis of unsaturated fatty acids - Montipora foliosa
KEGG pathway mfoo01040
Organism: Montipora foliosa (Eukaryotes > Animals > other Eumetazoa > Cnidarians)
The steps and any description are KEGG's general ones. This genome's genes are matched to them by orthology.
Only part of this genome's gene assignments is listed here.
Class: Metabolism > Lipid metabolism

beta-Oxidation, peroxisome, VLCFA (module M00861, partly present)
Step 1: (6Z,9Z,12Z,15Z,18Z,21Z)-Tetracosahexaenoyl-CoA => (2E,6Z,9Z,12Z,15Z,18Z,21Z)-Tetracosaheptaenoyl-CoA. (6Z,9Z,12Z,15Z,18Z,21Z)-Tetracosahexaenoyl-CoA + Oxygen <=> (2E,6Z,9Z,12Z,15Z,18Z,21Z)-Tetracosaheptaenoyl-CoA + Hydrogen peroxide (R07934, EC 1.3.3.6). Catalysed by acyl-CoA oxidase: 137976452, 137992685.
Step 2: (2E,6Z,9Z,12Z,15Z,18Z,21Z)-Tetracosaheptaenoyl-CoA => (3R,6Z,9Z,12Z,15Z,18Z,21Z)-3-Hydroxytetracosahexaenoyl-CoA. (3R,6Z,9Z,12Z,15Z,18Z,21Z)-3-Hydroxytetracosahexaenoyl-CoA <=> (2E,6Z,9Z,12Z,15Z,18Z,21Z)-Tetracosaheptaenoyl-CoA + H2O (R07935, EC 4.2.1.119). Catalysed by (3R)-3-hydroxyacyl-CoA dehydrogenase / 3a,7a,12a-trihydroxy-5b-cholest-24-enoyl-CoA hydratase / enoyl-CoA hydratase 2: 137976451.
Step 3: (3R,6Z,9Z,12Z,15Z,18Z,21Z)-3-Hydroxytetracosahexaenoyl-CoA => (6Z,9Z,12Z,15Z,18Z,21Z)-3-Oxotetracosahexaenoyl-CoA. (3R,6Z,9Z,12Z,15Z,18Z,21Z)-3-Hydroxytetracosahexaenoyl-CoA + NAD+ <=> (6Z,9Z,12Z,15Z,18Z,21Z)-3-Oxotetracosahexaenoyl-CoA + NADH + H+ (R07936, EC 1.1.1.-). Catalysed by (3R)-3-hydroxyacyl-CoA dehydrogenase / 3a,7a,12a-trihydroxy-5b-cholest-24-enoyl-CoA hydratase / enoyl-CoA hydratase 2: 137976451.
Step 4: (6Z,9Z,12Z,15Z,18Z,21Z)-3-Oxotetracosahexaenoyl-CoA => (4Z,7Z,10Z,13Z,16Z,19Z)-Docosahexaenoyl-CoA. Reaction R07937.
Step 5: New starting compound: (6Z,9Z,12Z,15Z,18Z)-Tetracosapentaenoyl-CoA => (2E,6Z,9Z,12Z,15Z,18Z)-Tetracosahexaenoyl-CoA. (6Z,9Z,12Z,15Z,18Z)-Tetracosapentaenoyl-CoA + Oxygen <=> (2E,6Z,9Z,12Z,15Z,18Z)-Tetracosahexaenoyl-CoA + Hydrogen peroxide (R07950, EC 1.3.3.6). Catalysed by acyl-CoA oxidase: 137976452, 137992685.
Step 6: (2E,6Z,9Z,12Z,15Z,18Z)-Tetracosahexaenoyl-CoA => (3R,6Z,9Z,12Z,15Z,18Z)-3-Hydroxytetracosapentaenoyl-CoA. (3R,6Z,9Z,12Z,15Z,18Z)-3-Hydroxytetracosapentaenoyl-CoA <=> (2E,6Z,9Z,12Z,15Z,18Z)-Tetracosahexaenoyl-CoA + H2O (R07951, EC 4.2.1.119). Catalysed by (3R)-3-hydroxyacyl-CoA dehydrogenase / 3a,7a,12a-trihydroxy-5b-cholest-24-enoyl-CoA hydratase / enoyl-CoA hydratase 2: 137976451.
Step 7: (3R,6Z,9Z,12Z,15Z,18Z)-3-Hydroxytetracosapentaenoyl-CoA => (6Z,9Z,12Z,15Z,18Z)-3-Oxotetracosapentaenoyl-CoA. (3R,6Z,9Z,12Z,15Z,18Z)-3-Hydroxytetracosapentaenoyl-CoA + NAD+ <=> (6Z,9Z,12Z,15Z,18Z)-3-Oxotetracosapentaenoyl-CoA + NADH + H+ (R07952, EC 1.1.1.-). Catalysed by (3R)-3-hydroxyacyl-CoA dehydrogenase / 3a,7a,12a-trihydroxy-5b-cholest-24-enoyl-CoA hydratase / enoyl-CoA hydratase 2: 137976451.
Step 8: (6Z,9Z,12Z,15Z,18Z)-3-Oxotetracosapentaenoyl-CoA => (4Z,7Z,10Z,13Z,16Z)-Docosapentaenoyl-CoA. Reaction R07953.

Further reactions
  (4Z,7Z,10Z,13Z,16Z,19Z)-Docosahexaenoyl-CoA => (4Z,7Z,10Z,13Z,16Z,19Z)-Docosahexaenoic acid. (4Z,7Z,10Z,13Z,16Z,19Z)-Docosahexaenoyl-CoA + H2O <=> CoA + (4Z,7Z,10Z,13Z,16Z,19Z)-Docosahexaenoic acid (R08180, EC 3.1.2.2). Catalysed by acyl-coenzyme A thioesterase 1/2/4: 137991721.
  Palmitoyl-CoA => Hexadecanoic acid. Palmitoyl-CoA + H2O <=> CoA + Hexadecanoic acid (R01274, EC 3.1.2.2). Catalysed by acyl-coenzyme A thioesterase 1/2/4: 137991721; acyl-coenzyme A thioesterase 7: 137997583.
  3-Oxostearoyl-CoA + NADPH + H+ => NADP+ + 3-Hydroxyoctadecanoyl-CoA. 3-Oxostearoyl-CoA + NADPH + H+ <=> 3-Hydroxyoctadecanoyl-CoA + NADP+ (R07759, EC 1.1.1.330). Catalysed by 17beta-estradiol 17-dehydrogenase / very-long-chain 3-oxoacyl-CoA reductase: 138004146.
  NADPH + H+ + (2E)-Octadecenoyl-CoA => Stearoyl-CoA. (2E)-Octadecenoyl-CoA + NADPH + H+ <=> Stearoyl-CoA + NADP+ (R07761, EC 1.3.1.93). Catalysed by very-long-chain enoyl-CoA reductase: 137973096.
  Oleoyl-CoA => (9Z)-Octadecenoic acid. Oleoyl-CoA + H2O <=> CoA + (9Z)-Octadecenoic acid (R08176, EC 3.1.2.2). Catalysed by acyl-coenzyme A thioesterase 1/2/4: 137991721; acyl-coenzyme A thioesterase 7: 137997583.
  gamma-Linolenoyl-CoA => (6Z,9Z,12Z)-Octadecatrienoic acid. gamma-Linolenoyl-CoA + H2O <=> CoA + (6Z,9Z,12Z)-Octadecatrienoic acid (R08181, EC 3.1.2.2). Catalysed by acyl-coenzyme A thioesterase 1/2/4: 137991721; acyl-coenzyme A thioesterase 7: 137997583.
  Linoleoyl-CoA => Linoleate. Linoleoyl-CoA + H2O <=> CoA + Linoleate (R08177, EC 3.1.2.2). Catalysed by acyl-coenzyme A thioesterase 1/2/4: 137991721; acyl-coenzyme A thioesterase 7: 137997583.
  (9Z,12Z,15Z)-Octadecatrienoyl-CoA => (9Z,12Z,15Z)-Octadecatrienoic acid. (9Z,12Z,15Z)-Octadecatrienoyl-CoA + H2O <=> CoA + (9Z,12Z,15Z)-Octadecatrienoic acid (R08178, EC 3.1.2.2). Catalysed by acyl-coenzyme A thioesterase 1/2/4: 137991721; acyl-coenzyme A thioesterase 7: 137997583.
  Stearoyl-CoA => Octadecanoic acid. Stearoyl-CoA + H2O <=> CoA + Octadecanoic acid (R08174, EC 3.1.2.2). Catalysed by acyl-coenzyme A thioesterase 1/2/4: 137991721; acyl-coenzyme A thioesterase 7: 137997583.
  Eicosanoyl-CoA => Icosanoic acid. Eicosanoyl-CoA + H2O <=> CoA + Icosanoic acid (R08175, EC 3.1.2.2). Catalysed by acyl-coenzyme A thioesterase 1/2/4: 137991721.
  (5Z,8Z,11Z,14Z,17Z)-Icosapentaenoyl-CoA => (5Z,8Z,11Z,14Z,17Z)-Icosapentaenoic acid. (5Z,8Z,11Z,14Z,17Z)-Icosapentaenoyl-CoA + H2O <=> CoA + (5Z,8Z,11Z,14Z,17Z)-Icosapentaenoic acid (R08179, EC 3.1.2.2). Catalysed by acyl-coenzyme A thioesterase 1/2/4: 137991721.
  8,11,14-Eicosatrienoyl-CoA => Dihomo-gamma-linolenate. 8,11,14-Eicosatrienoyl-CoA + H2O <=> CoA + Dihomo-gamma-linolenate (R08182, EC 3.1.2.2). Catalysed by acyl-coenzyme A thioesterase 1/2/4: 137991721.
  Arachidonyl-CoA => Arachidonate. Arachidonyl-CoA + H2O <=> CoA + Arachidonate (R08183, EC 3.1.2.2). Catalysed by acyl-coenzyme A thioesterase 1/2/4: 137991721.

Other genes on the map
  138004327: very long chain fatty acid elongase 5-like [K10244; EC 2.3.1.199]
  137970000: very long chain fatty acid elongase 4-like [K10249; EC 2.3.1.199]
  137970324: very long chain fatty acid elongase 4-like [K10249; EC 2.3.1.199]
  137972151: very long chain fatty acid elongase 4-like [K10249; EC 2.3.1.199]
